A KEGG organism pathway
Organism: Leptidea sinapis (Wood White) (Eukaryotes > Animals > Insects > Lepidoptera)
The steps and any description are KEGG's general ones. This genome's genes are matched to them by orthology.

[Reaction sequence 1]
Step 1: Dolichyl phosphate => N-Acetyl-D-glucosaminyldiphosphodolichol. UDP-N-acetyl-alpha-D-glucosamine + Dolichyl phosphate <=> UMP + N-Acetyl-D-glucosaminyldiphosphodolichol (R05969, EC 2.7.8.15). Catalysed by UDP-N-acetylglucosamine--dolichyl-phosphate N-acetylglucosaminephosphotransferase: Alg7 (126971624).
Step 2: N-Acetyl-D-glucosaminyldiphosphodolichol => N,N'-Chitobiosyldiphosphodolichol. UDP-N-acetyl-D-glucosamine + N-Acetyl-D-glucosaminyldiphosphodolichol <=> UDP + N,N'-Chitobiosyldiphosphodolichol (R05970, EC 2.4.1.141). Catalysed by beta-1,4-N-acetylglucosaminyltransferase: Alg13 (126974494); beta-1,4-N-acetylglucosaminyltransferase: 126975266, 126975406, 126975407, 126975408, 126975409, Alg14 (126979254).
Step 3: N,N'-Chitobiosyldiphosphodolichol => (GlcNAc)2 (Man)1 (PP-Dol)1. GDP-D-mannose + N,N'-Chitobiosyldiphosphodolichol <=> GDP + G00003 (R05972, EC 2.4.1.142). Catalysed by beta-1,4-mannosyltransferase: Alg1 (126965994).
Step 4: (GlcNAc)2 (Man)1 (PP-Dol)1 => (GlcNAc)2 (Man)2 (PP-Dol)1. GDP-D-mannose + G00003 <=> GDP + G00004 (R05973, EC 2.4.1.132). Catalysed by alpha-1,3/alpha-1,6-mannosyltransferase: 126971835, Alg2 (126971836).
Step 5: (GlcNAc)2 (Man)2 (PP-Dol)1 => (GlcNAc)2 (Man)3 (PP-Dol)1. GDP-D-mannose + G00004 <=> GDP + G00005 (R06238, EC 2.4.1.257). Catalysed by alpha-1,3/alpha-1,6-mannosyltransferase: 126971835, Alg2.
Step 6: (GlcNAc)2 (Man)3 (PP-Dol)1 => (GlcNAc)2 (Man)4 (PP-Dol)1. G00005 + GDP-D-mannose <=> G10526 + GDP (R06127, EC 2.4.1.131). Catalysed by alpha-1,2-mannosyltransferase: Alg11 (126978130).
Step 7: (GlcNAc)2 (Man)4 (PP-Dol)1 => (GlcNAc)2 (Man)5 (PP-Dol)1. G10526 + GDP-D-mannose <=> G00006 + GDP (R06128, EC 2.4.1.131). Catalysed by alpha-1,2-mannosyltransferase: Alg11.
Step 8: (GlcNAc)2 (Man)5 (PP-Dol)1 => (GlcNAc)2 (Man)6 (PP-Dol)1. Dolichyl phosphate D-mannose + G00006 <=> Dolichyl phosphate + G10595 (R06258, EC 2.4.1.258). Catalysed by alpha-1,3-mannosyltransferase: Alg3 (126971235).
Step 9: (GlcNAc)2 (Man)6 (PP-Dol)1 => (GlcNAc)2 (Man)7 (PP-Dol)1. Dolichyl phosphate D-mannose + G10595 <=> Dolichyl phosphate + G10596 (R06259, EC 2.4.1.259). Catalysed by alpha-1,2-mannosyltransferase: Alg9 (126979405).
Step 10: (GlcNAc)2 (Man)7 (PP-Dol)1 => (GlcNAc)2 (Man)8 (PP-Dol)1. Dolichyl phosphate D-mannose + G10596 <=> Dolichyl phosphate + G10597 (R06260, EC 2.4.1.260). Catalysed by alpha-1,6-mannosyltransferase: Alg12 (126970240).
Step 11: (GlcNAc)2 (Man)8 (PP-Dol)1 => (GlcNAc)2 (Man)9 (PP-Dol)1. Dolichyl phosphate D-mannose + G10597 <=> Dolichyl phosphate + G00007 (R06261, EC 2.4.1.261). Catalysed by alpha-1,2-mannosyltransferase: Alg9.
Step 12: From the substrate of step 1: Dolichyl phosphate => Dolichyl beta-D-glucosyl phosphate. UDP-glucose + Dolichyl phosphate <=> UDP + Dolichyl beta-D-glucosyl phosphate (R01005, EC 2.4.1.117). Catalysed by dolichyl-phosphate beta-glucosyltransferase: wol (126975903).
Step 13: Dolichyl beta-D-glucosyl phosphate + (GlcNAc)2 (Man)9 (PP-Dol)1 => (Glc)1 (GlcNAc)2 (Man)9 (PP-Dol)1. Dolichyl D-glucosyl phosphate + G00007 <=> Dolichyl phosphate + G10598 (R06262, EC 2.4.1.267). Catalysed by alpha-1,3-glucosyltransferase: gny (126967770).
Step 14: (Glc)1 (GlcNAc)2 (Man)9 (PP-Dol)1 => (Glc)2 (GlcNAc)2 (Man)9 (PP-Dol)1. Dolichyl D-glucosyl phosphate + G10598 <=> Dolichyl phosphate + G10599 (R06263, EC 2.4.1.265). Catalysed by alpha-1,3-glucosyltransferase: xit (126969768).
Step 15: (Glc)2 (GlcNAc)2 (Man)9 (PP-Dol)1 => (Glc)3 (GlcNAc)2 (Man)9 (PP-Dol)1. Dolichyl D-glucosyl phosphate + G10599 <=> Dolichyl phosphate + G00008 (R06264, EC 2.4.1.256). Catalysed by alpha-1,2-glucosyltransferase: 126973241.

[Reaction sequence 2]
Step 1: (Glc)3 (GlcNAc)2 (Man)9 (Asn)1 => (Glc)2 (GlcNAc)2 (Man)9 (Asn)1. H2O + G00009 <=> beta-D-Glucose + G00171 (R05979, EC 3.2.1.106). Catalysed by mannosyl-oligosaccharide glucosidase: GCS1 (126979609).
Step 2: (Glc)2 (GlcNAc)2 (Man)9 (Asn)1 => (Glc)1 (GlcNAc)2 (Man)9 (Asn)1. H2O + G00171 <=> D-Glucose + G00010 (R05980, EC 3.2.1.207). Catalysed by mannosyl-oligosaccharide alpha-1,3-glucosidase: GCS2alpha (126976160).
Step 3: (Glc)1 (GlcNAc)2 (Man)9 (Asn)1 => (GlcNAc)2 (Man)9 (Asn)1. H2O + G00010 <=> D-Glucose + G00011 (R05981, EC 3.2.1.207). Catalysed by mannosyl-oligosaccharide alpha-1,3-glucosidase: GCS2alpha.
Step 4: (GlcNAc)2 (Man)9 (Asn)1 => (GlcNAc)2 (Man)8 (Asn)1. H2O + G00011 <=> D-Mannose + G10694 (R06722, EC 3.2.1.209). Catalysed by endoplasmic reticulum Man9GlcNAc2 1,2-alpha-mannosidase: alpha-Man-Ib (126978723).
Step 5: (GlcNAc)2 (Man)8 (Asn)1 => (GlcNAc)2 (Man)5 (Asn)1. G10694 + 3 H2O <=> G00012 + 3 D-Mannose (R12479, EC 3.2.1.113). Catalysed by mannosyl-oligosaccharide alpha-1,2-mannosidase: 126968698.

[Further reactions]
(GlcNAc)3 (Man)5 (Asn)1 => (GlcNAc)3 (Man)3 (Asn)1. G00013 + 2 H2O <=> G00014 + 2 alpha-D-Mannose (R05984, EC 3.2.1.114). Catalysed by alpha-mannosidase II: alpha-Man-IIa (126970230).
(GlcNAc)3 (Man)3 (Asn)1 => (GlcNAc)4 (Man)3 (Asn)1. UDP-N-acetyl-D-glucosamine + G00014 <=> UDP + G00015 (R05985, EC 2.4.1.143). Catalysed by alpha-1,6-mannosyl-glycoprotein beta-1,2-N-acetylglucosaminyltransferase: Mgat2 (126975332).
(GlcNAc)4 (Man)3 (Asn)1 => Core fucose. GDP-L-fucose + G00015 <=> GDP + Core fucose (R05988, EC 2.4.1.68). Catalysed by glycoprotein 6-alpha-L-fucosyltransferase: FucT6 (126974270).
(Glc)3 (GlcNAc)2 (Man)9 (PP-Dol)1 + Protein asparagine => Dolichyl diphosphate + (Glc)3 (GlcNAc)2 (Man)9 (Asn)1. Protein asparagine + G00008 <=> Dolichyl diphosphate + G00009 (R05976, EC 2.4.99.18). Catalysed by dolichyl-diphosphooligosaccharide---protein glycosyltransferase subunit 4: 126978026; dolichyl-diphosphooligosaccharide---protein glycosyltransferase: Stt3B (126972333), Stt3A (126979396); dolichyl-diphosphooligosaccharide---protein glycosyltransferase subunit 1 (ribophorin I): 126976399; dolichyl-diphosphooligosaccharide---protein glycosyltransferase subunit 2 (ribophorin II): OstDelta (126976375); dolichyl-diphosphooligosaccharide---protein glycosyltransferase subunit DAD1/OST2: Dad1 (126978024); dolichyl-diphosphooligosaccharide---protein glycosyltransferase subunit DDOST/WBP1: Ost48 (126964620); dolichyl-diphosphooligosaccharide---protein glycosyltransferase subunit MAGT1/TUSC3: Ostgamma (126977022); oligosaccharyltransferase complex subunit OSTC: 126979946; transmembrane protein 258: kud (126974392); dolichyl-diphosphooligosaccharide--protein glycosyltransferase subunit KCP2: 126969393.
Dolichol => Dolichyl phosphate. CTP + Dolichol <=> CDP + Dolichyl phosphate (R01018, EC 2.7.1.108). Catalysed by dolichol kinase: Dolk (126968809).
GDP-mannose + Dolichyl phosphate => Dolichyl phosphate D-mannose. GDP-mannose + Dolichyl phosphate <=> GDP + Dolichyl phosphate D-mannose (R01009, EC 2.4.1.83). Catalysed by dolichol-phosphate mannosyltransferase: Dpm1 (126969757).
(GlcNAc)2 (Man)5 (Asn)1 => (GlcNAc)3 (Man)5 (Asn)1. UDP-N-acetyl-D-glucosamine + G00012 <=> UDP + G00013 (R05983, EC 2.4.1.101). Catalysed by alpha-1,3-mannosyl-glycoprotein beta-1,2-N-acetylglucosaminyltransferase: gly (126971401).
Dolichyl diphosphate => Dolichyl phosphate. Dolichyl diphosphate + H2O <=> Dolichyl phosphate + Orthophosphate (R01004, EC 3.6.1.43). Catalysed by dolichyldiphosphatase: 126972697.
Polyprenol => Dolichol. Dolichol + NADP+ <=> Polyprenol + NADPH + H+ (R12299, EC 1.3.1.94). Catalysed by 3-oxo-5-alpha-steroid 4-dehydrogenase 3 / polyprenol reductase: 126977023.
ditrans,polycis-Polyprenal => Dolichal. Dolichal + NADP+ <=> ditrans,polycis-Polyprenal + NADPH + H+ (R13444, EC 1.3.1.94). Catalysed by 3-oxo-5-alpha-steroid 4-dehydrogenase 3 / polyprenol reductase: 126977023.

[Interactions and regulation (reference wiring, genes placed by orthology)]
alpha-Man-Ib is linked to 126968698 [MAN1A_C] (relation type not given).
126968698 [MAN1A_C] is linked to gly (relation type not given).

This pathway is N-Glycan biosynthesis - Leptidea sinapis (Wood White).
KEGG pathway lsin00510
Class: Metabolism > Glycan biosynthesis and metabolism

N-glycans or asparagine-linked glycans are major constituents of glycoproteins in eukaryotes. N-glycans are covalently attached to asparagine with the consensus sequence of Asn-X-Ser/Thr by an N-glycosidic bond, GlcNAc b1- Asn. Biosynthesis of N-glycans begins on the cytoplasmic face of the ER membrane with the transferase reaction of UDP-GlcNAc and the lipid-like precursor P-Dol (dolichol phosphate) to generate GlcNAc a1- PP-Dol. After sequential addition of monosaccharides by ALG glycosyltransferases, the N-glycan precursor is attached by the OST (oligosaccharyltransferase) complex to the polypeptide chain that is being synthesized and translocated through the ER membrane. The protein-bound N-glycan precursor is subsequently trimmed, extended, and modified in the ER and Golgi by a complex series of reactions catalyzed by membrane-bound glycosidases and glycosyltransferases. N-glycans thus synthesized are classified into three types: high-mannose type, complex type, and hybrid type. Defects in N-glycan biosynthesis lead to a variety of human diseases known as congenital disorders of glycosylation.

[Modules complete in this genome]
N-glycan precursor biosynthesis (M00055)
N-glycosylation by oligosaccharyltransferase (M00072)
N-glycan precursor trimming (M00073)
